Murein Recycling in Aestuariivita atlantica 22II S11 z3
Subsystem of EMBL GEMs Aestuariivita atlantica 22II S11 z3, a genome-scale metabolic model of Aestuariivita atlantica 22II S11 z3. It holds 15 reactions and 17 genes.
The model file names no subsystems; reactions are grouped by the subsystem or pathway that their identifiers have in BiGG, VMH, KEGG or MetaCyc, so a group may be only a fragment of its pathway.

- H2O + Two disacharide linked murein units, pentapeptide crosslinked tetrapeptide (A2pm->D-ala) (middle of chain) -> Two linked disacharide pentapeptide and tetrapeptide murein units (uncrosslinked, middle of chain) in the periplasm. Murein D,D-endopeptidase (murein5px4p) (periplasm), encoded by WP_050530346.1 or WP_050531023.1.
- H2O + Three disacharide linked murein units (tetrapeptide crosslinked tetrapeptide (A2pm->D-ala) & tetrapeptide corsslinked tetrapeptide (A2pm->D-ala)) (middle of chain) -> Three disacharide linked murein units (tetrapeptide crosslinked tetrapeptide (A2pm->D-ala), one uncrosslinked tetrapaptide) (middle of chain) in the periplasm. Murein D,D-endopeptidase (murein4px4px4p) (periplasm), encoded by WP_050530346.1 or WP_050531023.1.
- Three disacharide linked murein units (tetrapeptide crosslinked tetrapeptide (A2pm->D-ala), one uncrosslinked tetrapaptide) (middle of chain) -> N-Acetyl-D-glucosamine(anhydrous)N-Acetylmuramyl-tetrapeptide + Two disacharide linked murein units, tetrapeptide corsslinked tetrapeptide (A2pm->D-ala) (middle of chain) in the periplasm. Murein lytic transglycosylase (murein4px4p4p) (periplasm), encoded by WP_050530909.1 or WP_050530981.1 or WP_050532491.1 or WP_050532791.1 or WP_082176189.1.
- N-Acetyl-D-glucosamine(anhydrous)N-Acetylmuramyl-tetrapeptide + H2O -> L-alanine-D-glutamate-meso-2,6-diaminoheptanedioate-D-alanine + N-Acetyl-D-glucosamine(anhydrous)N-Acetylmuramic acid in the periplasm. N-Acetyl-D-glucosamine(anhydrous)N-Acetylmuramyl-tetrapeptide amidase (periplasm), encoded by WP_050529015.1 or WP_050531038.1.
- H2O + Two disacharide linked murein units, tetrapeptide corsslinked tetrapeptide (A2pm->D-ala) (middle of chain) -> Two linked disacharide tetrapeptide murein units (uncrosslinked, middle of chain) in the periplasm. Murein D,D-endopeptidase (murein4px4p) (periplasm), encoded by WP_050530346.1 or WP_050531023.1.
- Two linked disacharide tetrapeptide murein units (uncrosslinked, middle of chain) -> 2 N-Acetyl-D-glucosamine(anhydrous)N-Acetylmuramyl-tetrapeptide in the periplasm. Murein lytic transglycosylase (murein4p4p) (periplasm), encoded by WP_050530909.1 or WP_050530981.1 or WP_050532491.1 or WP_050532791.1 or WP_082176189.1.
- H2O + Two disacharide linked murein units, tripeptide crosslinked tripeptide (A2pm->A2pm) (middle of chain) -> Two linked disacharide tripeptide murein units (uncrosslinked, middle of chain) in the periplasm. Murein L,D-endopeptidase (murein3px3p) (periplasm), encoded by WP_050529013.1 or WP_050529708.1 or WP_050529852.1 or WP_050531670.1 or WP_050531995.1 or WP_050532588.1 or WP_082176169.1.
- Two linked disacharide tripeptide murein units (uncrosslinked, middle of chain) -> 2 N-Acetyl-D-glucosamine(anhydrous)N-Acetylmuramyl-tripeptide in the periplasm. Murein lytic transglycosylase (murein3p3p) (periplasm), encoded by WP_050530909.1 or WP_050530981.1 or WP_050532491.1 or WP_050532791.1 or WP_082176189.1.
- N-Acetyl-D-glucosamine(anhydrous)N-Acetylmuramyl-tripeptide + H2O -> L-alanine-D-glutamate-meso-2,6-diaminoheptanedioate + N-Acetyl-D-glucosamine(anhydrous)N-Acetylmuramic acid in the periplasm. N-Acetyl-D-glucosamine(anhydrous)N-Acetylmuramyl-tripeptide amidase (periplasm), encoded by WP_050529015.1 or WP_050531038.1.
- ATP [cytosol] + H2O [cytosol] + L-alanine-D-glutamate-meso-2,6-diaminoheptanedioate [periplasm] -> L-alanine-D-glutamate-meso-2,6-diaminoheptanedioate [cytosol] + ADP [cytosol] + H+ [cytosol] + Phosphate [cytosol]. Tripeptide (LalaDgluMdap) transport via ABC system (periplasm), no gene assigned.
- L-alanine-D-glutamate-meso-2,6-diaminoheptanedioate + H2O -> Meso-2,6-Diaminoheptanedioate + L-alanine-D-glutamate in the cytosol. L-alanyl-gamma-D-glutamyl-meso-diaminopimelate hydrolase, no gene assigned.
- L-alanine-D-glutamate <-> L-alanine-L-glutamate in the cytosol. L-alanyl-gamma-glutamate epimerase (EC 5.1.1.20), encoded by WP_050529963.1.
- L-alanine-L-glutamate + H2O -> L-Alanine + L-Glutamate in the cytosol. L-alanyl-gamma-L-glutamate peptidase (EC 3.4.13.18), no gene assigned.
- H2O + Two disacharide linked murein units, pentapeptide corsslinked tripeptide (A2pm->A2pm) (middle of chain) -> Two linked disacharide pentapeptide and tripeptide murein units (uncrosslinked, middle of chain) in the periplasm. Murein L,D-endopeptidase (murein5px3p) (periplasm), encoded by WP_050529013.1 or WP_050529708.1 or WP_050529852.1 or WP_050531670.1 or WP_050531995.1 or WP_050532588.1 or WP_082176169.1.
- Two linked disacharide tetrapeptide and tripeptide murein units (uncrosslinked, middle of chain) -> N-Acetyl-D-glucosamine(anhydrous)N-Acetylmuramyl-tripeptide + N-Acetyl-D-glucosamine(anhydrous)N-Acetylmuramyl-tetrapeptide in the periplasm. Murein lytic transglycosylase (murein4p3p) (periplasm), encoded by WP_050530909.1 or WP_050530981.1 or WP_050532491.1 or WP_050532791.1 or WP_082176189.1.